Glycosylphosphatidylinositol-anchor biosynthesis in Mytilus galloprovincialis

Class: Glycolipid biosynthesis. Proteins placed by automatic annotation (unreviewed entries).

Other members. Genes: AM593_10407 (A0A3L5TTA7), AM593_01826 (A0A3R5TF33), AM593_03575 (A0A409V8X0), MGAL_10B040196 (A0A8B6BGY3), MGAL_10B091959 (A0A8B6BHC7), MGAL_10B054861 (A0A8B6BJ67), MGAL_10B004814 (A0A8B6BKW5), MGAL_10B015010 (A0A8B6CJC4), MGAL_10B087397 (A0A8B6CN08), MGAL_10B050089 (A0A8B6DEL7), MGAL_10B073773 (A0A8B6E4L2), MGAL_10B001027 (A0A8B6EL56), MGAL_10B077848 (A0A8B6F1N2), MGAL_10B094463 (A0A8B6GD06), MGAL_10B046441 (A0A8B6GFP9), MGAL_10B001283 (A0A8B6GPM7), MGAL_10B090121 (A0A8B6HR31)
